Transport, Outer Membrane Porin in Hahella ganghwensis DSM 17046
Subsystem of EMBL GEMs Hahella ganghwensis DSM 17046, a genome-scale metabolic model of Hahella ganghwensis DSM 17046. It holds 92 reactions and 8 genes.
The model file names no subsystems; reactions are grouped by the subsystem or pathway that their identifiers have in BiGG, VMH, KEGG or MetaCyc, so a group may be only a fragment of its pathway.

1. N-acetyl-D-galactosamine 1-phosphate transport via diffusion (extracellular to periplasm) (ACGAL1Ptex)
   N-Acetyl-D-galactosamine 1-phosphate [extracellular space] <-> N-Acetyl-D-galactosamine 1-phosphate [periplasm]

2. N-acetyl-D-glucosamine 1-phosphate transport via diffusion (extracellular to periplasm) (ACGAM1Ptex)
   N-Acetyl-D-glucosamine 1-phosphate [extracellular space] <-> N-Acetyl-D-glucosamine 1-phosphate [periplasm]

3. Acetate transport via diffusion (extracellular to periplasm) (ACtex)
   Acetate [extracellular space] <-> Acetate [periplasm]
   Genes: WP_020406961.1 or WP_083921012.1

4. Adenine transport via diffusion (extracellular to periplasm) (ADEtex)
   Adenine [extracellular space] <-> Adenine [periplasm]

5. AMP transport via diffusion (extracellular to periplasm) (AMPtex)
   AMP [extracellular space] <-> AMP [periplasm]

6. GlcNAc-anhMurNAc transport via diffusion (extracellular to periplasm) (ANHGMtex)
   N-Acetyl-D-glucosamine(anhydrous)N-Acetylmuramic acid [extracellular space] <-> N-Acetyl-D-glucosamine(anhydrous)N-Acetylmuramic acid [periplasm]

7. Butyrate transport via diffusion (extracellular to periplasm) (BUTtex)
   Butyrate (n-C4:0) [extracellular space] <-> Butyrate (n-C4:0) [periplasm]
   Genes: WP_020406961.1 or WP_083921012.1

8. Calcium (Ca+2) transport via diffusion (extracellular to periplasm) (CA2tex), EC 3.6.3.8
   Calcium [extracellular space] <-> Calcium [periplasm]
   Genes: WP_020406961.1 or WP_083921012.1

9. Cadmium (Cd+2) transport via diffusion (extracellular to periplasm) (CD2tex)
   Cadmium [extracellular space] <-> Cadmium [periplasm]
   Genes: WP_020406961.1 or WP_083921012.1

10. Cellobiose transport transport via diffusion extracellular to periplasm (CLBtex)
   Cellobiose [extracellular space] <-> Cellobiose [periplasm]
   Genes: WP_020409380.1

11. Cellobiose transport via permease (CLBtpp)
   Cellobiose [periplasm] -> Cellobiose [cytosol]

12. Chloride (Cl-1) transport via diffusion (extracellular to periplasm) (CLtex)
   Chloride [extracellular space] <-> Chloride [periplasm]
   Genes: WP_020406961.1 or WP_083921012.1

13. CMP transport via diffusion (extracellular to periplasm) (CMPtex)
   CMP [extracellular space] <-> CMP [periplasm]

14. CO2 transport via diffusion (extracellular to periplasm) (CO2tex)
   CO2 [extracellular space] <-> CO2 [periplasm]
   Genes: WP_020406961.1 or WP_083921012.1

15. Cobalt (Co+2) transport via diffusion (extracellular to periplasm) (COBALT2tex)
   Co2+ [extracellular space] <-> Co2+ [periplasm]
   Genes: WP_020406961.1 or WP_083921012.1

16. Copper (Cu+2) transport via diffusion (extracellular to periplasm) (CU2tex)
   Cu2+ [extracellular space] <-> Cu2+ [periplasm]
   Genes: WP_020406961.1 or WP_083921012.1

17. D-Alanine transport via diffusion (extracellular to periplasm) (DALAtex)
   D-Alanine [extracellular space] <-> D-Alanine [periplasm]

18. DAMP transport via diffusion (extracellular to periplasm) (DAMPtex)
   DAMP [extracellular space] <-> DAMP [periplasm]

19. D-arabinose transport via diffusion (extracellular to periplasm) (DARBtex)
   D Arabinose [extracellular space] <-> D Arabinose [periplasm]
   Genes: WP_020409380.1

20. Decanoate transport via diffusion (extracellular to periplasm) (DCAtex)
   Decanoate (n-C10:0) [extracellular space] <-> Decanoate (n-C10:0) [periplasm]

21. DCMP transport via diffusion (extracellular to periplasm) (DCMPtex)
   DCMP [extracellular space] <-> DCMP [periplasm]

22. DGMP transport via diffusion (extracellular to periplasm) (DGMPtex)
   DGMP [extracellular space] <-> DGMP [periplasm]

23. Deoxyguanosine transport via diffusion (extracellular to periplasm) (DGSNtex)
   Deoxyguanosine [extracellular space] <-> Deoxyguanosine [periplasm]

24. DIMP transport via diffusion (extracellular to periplasm) (DIMPtex)
   DIMP [extracellular space] <-> DIMP [periplasm]

25. Deoxyinosine transport via diffusion (extracellular to periplasm) (DINStex)
   Deoxyinosine [extracellular space] <-> Deoxyinosine [periplasm]

26. DTMP transport via diffusion (extracellular to periplasm) (DTMPtex)
   DTMP [extracellular space] <-> DTMP [periplasm]

27. DUMP transport via diffusion (extracellular to periplasm) (DUMPtex)
   DUMP [extracellular space] <-> DUMP [periplasm]

28. Ethanolamine transport via diffusion (extracellular) (ETHAtex)
   Ethanolamine [extracellular space] <-> Ethanolamine [periplasm]

29. Ethanol transport via diffusion (extracellular to periplasm) (ETOHtex)
   Ethanol [extracellular space] <-> Ethanol [periplasm]
   Genes: WP_020406961.1 or WP_083921012.1

30. Iron (II) transport via diffusion (extracellular to periplasm) (FE2tex)
   Fe2+ [extracellular space] <-> Fe2+ [periplasm]
   Genes: WP_020406961.1 or WP_083921012.1

31. Formate transport via diffusion (extracellular to periplasm) (FORtex)
   Formate [extracellular space] <-> Formate [periplasm]
   Genes: WP_020406961.1 or WP_083921012.1

32. D-fructose transport via diffusion (extracellular to periplasm) (FRUtex)
   D-Fructose [extracellular space] <-> D-Fructose [periplasm]

33. D-glucose 1-phosphate transport via diffusion (G1Ptex)
   D-Glucose 1-phosphate [extracellular space] <-> D-Glucose 1-phosphate [periplasm]

34. Glycero-3-phosphocholine transport via diffusion (extracellular to periplasm) (G3PCtex)
   Sn-Glycero-3-phosphocholine [extracellular space] <-> Sn-Glycero-3-phosphocholine [periplasm]

35. D-galactose 1-phosphate transport via diffusion (extracellular to periplasm) (GAL1Ptex)
   Alpha-D-Galactose 1-phosphate [extracellular space] <-> Alpha-D-Galactose 1-phosphate [periplasm]

36. D-gluconate transport via diffusion (extracellular to periplasm) (GLCNtex)
   D-Gluconate [extracellular space] <-> D-Gluconate [periplasm]

37. Glucose transport via diffusion (extracellular to periplasm) (GLCtex)
   D-Glucose [extracellular space] <-> D-Glucose [periplasm]
   Genes: WP_020404956.1 or WP_020405114.1

38. D-glucuronate 1-phosphate transport via diffusion (extracellular to periplasm) (GLCUR1Ptex)
   D-Glucuronate 1-phosphate [extracellular space] <-> D-Glucuronate 1-phosphate [periplasm]

39. D-glucuronat transport via diffusion (extracellular to periplasm) (GLCURtex)
   D-Glucuronate [extracellular space] <-> D-Glucuronate [periplasm]
   Genes: WP_020406961.1 or WP_083921012.1

40. L-glutamine transport via diffusion (extracellular to periplasm) (GLNtex)
   L-Glutamine [extracellular space] <-> L-Glutamine [periplasm]

41. Glycine betaine transport via diffusion (extracellular to periplasm) (GLYBtex)
   Glycine betaine [extracellular space] <-> Glycine betaine [periplasm]

42. Glycerol transport via diffusion (extracellular to periplasm) (GLYCtex)
   Glycerol [extracellular space] <-> Glycerol [periplasm]
   Genes: WP_020406961.1 or WP_083921012.1

43. Glycine transport via diffusion (extracellular to periplasm) (GLYtex)
   Glycine [extracellular space] <-> Glycine [periplasm]

44. GMP transport via diffusion (extracellular to periplasm) (GMPtex)
   GMP [extracellular space] <-> GMP [periplasm]

45. H2O transport via diffusion (extracellular to periplasm) (H2Otex)
   H2O [extracellular space] <-> H2O [periplasm]
   Genes: WP_020406961.1 or WP_020407658.1 or WP_020408094.1 or WP_083921012.1 (can also be spontaneous)

46. Hydrogen transport via diffusion (extracellular to periplasm) (H2tex)
   H2 [extracellular space] <-> H2 [periplasm]
   Genes: WP_020406961.1 or WP_083921012.1

47. Proton transport via diffusion (extracellular to periplasm) (Htex)
   H+ [extracellular space] <-> H+ [periplasm]
   Genes: WP_020406961.1 or WP_083921012.1

48. Hypoxanthine transport via diffusion (extracellular to periplasm) (HYXNtex)
   Hypoxanthine [extracellular space] <-> Hypoxanthine [periplasm]
   Genes: WP_020406961.1 or WP_083921012.1

49. L-isoleucine transport via diffusion (extracellular to periplasm) (ILEtex)
   L-Isoleucine [extracellular space] <-> L-Isoleucine [periplasm]
   Genes: WP_020406961.1 or WP_083921012.1

50. IMP transport via diffusion (extracellular to periplasm) (IMPtex)
   IMP [extracellular space] <-> IMP [periplasm]

51. Potassium transport via diffusion (extracellular to periplasm) (Ktex)
   Potassium [extracellular space] <-> Potassium [periplasm]
   Genes: WP_020406961.1 or WP_083921012.1

52. L-alanyl-L-glutamate transport via diffusion (extracellular to periplasm) (LALALGLUtex)
   L-alanine-L-glutamate [extracellular space] <-> L-alanine-L-glutamate [periplasm]

53. Lactose transport via diffusion (extracellular to periplasm) (LCTStex)
   Lactose [extracellular space] <-> Lactose [periplasm]

54. L-leucine transport via diffusion (extracellular to periplasm) (LEUtex)
   L-Leucine [extracellular space] <-> L-Leucine [periplasm]
   Genes: WP_020406961.1 or WP_083921012.1

55. L-lysine transport via diffusion (extracellular to periplasm) (LYStex)
   L-Lysine [extracellular space] <-> L-Lysine [periplasm]
   Genes: WP_020406961.1 or WP_083921012.1

56. Melibiose transport via diffusion (extracellular to periplasm) (MELIBtex)
   Melibiose [extracellular space] <-> Melibiose [periplasm]

57. Methanol transport via diffusion (extracellular to periplasm) (MEOHtex)
   Methanol [extracellular space] <-> Methanol [periplasm]
   Genes: WP_020406961.1 or WP_083921012.1

58. L-methionine transport via diffusion (extracellular to periplasm) (METtex)
   L-Methionine [extracellular space] <-> L-Methionine [periplasm]

59. Magnesium (Mg+2) transport via diffusion (extracellular to periplasm) (MG2tex)
   Magnesium [extracellular space] <-> Magnesium [periplasm]
   Genes: WP_020406961.1 or WP_083921012.1

60. Manganese (Mn+2) transport via diffusion (extracellular to periplasm) (MNtex)
   Mn2+ [extracellular space] <-> Mn2+ [periplasm]
   Genes: WP_020406961.1 or WP_083921012.1

61. Molybdate transport via diffusion (extracellular to periplasm) (MOBDtex)
   Molybdate [extracellular space] <-> Molybdate [periplasm]
   Genes: WP_020406961.1 or WP_083921012.1

62. Nitrious oxide transport via diffusion (extracellular to periplasm) (N2Otex)
   Nitrous oxide [extracellular space] <-> Nitrous oxide [periplasm]

63. Sodium transport via diffusion (extracellular to periplasm) (NAtex)
   Sodium [extracellular space] <-> Sodium [periplasm]
   Genes: WP_020406961.1 or WP_083921012.1

64. Ammonia transport via diffusion (extracellular to periplasm) (NH4tex)
   Ammonium [extracellular space] <-> Ammonium [periplasm]
   Genes: WP_020406961.1 or WP_083921012.1 (can also be spontaneous)

65. Nickel transport via diffusion (extracellular to periplasm) (NI2tex)
   Nickel [extracellular space] <-> Nickel [periplasm]
   Genes: WP_020406961.1 or WP_083921012.1

66. Nitrite transport via diffusion (extracellular to periplasm) (NO2tex)
   Nitrite [extracellular space] <-> Nitrite [periplasm]
   Genes: WP_020406961.1 or WP_083921012.1

67. Nitrate transport via diffusion (extracellular to periplasm) (NO3tex)
   Nitrate [extracellular space] <-> Nitrate [periplasm]
   Genes: WP_020406961.1 or WP_083921012.1

68. Octanoate transport via diffusion (extracellular to periplasm) (OCTAtex)
   Octanoate (n-C8:0) [extracellular space] <-> Octanoate (n-C8:0) [periplasm]

69. Ornithine transport via diffusion (extracellular to periplasm) (ORNtex)
   Ornithine [extracellular space] <-> Ornithine [periplasm]

70. Phosphate transport via diffusion (extracellular to periplasm) (PItex)
   Phosphate [extracellular space] <-> Phosphate [periplasm]
   Genes: WP_020406961.1 or WP_083921012.1

71. Propionate transport via diffusion (PPAtex)
   Propionate (n-C3:0) [extracellular space] <-> Propionate (n-C3:0) [periplasm]
   Genes: WP_020406961.1 or WP_083921012.1

72. L-Prolinylglycine transport via diffusion (extracellular to periplasm) (PROGLYtex)
   L-Prolinylglycine [extracellular space] <-> L-Prolinylglycine [periplasm]

73. Putrescine transport via diffusion (extracellular to periplasm) (PTRCtex)
   Putrescine [extracellular space] <-> Putrescine [periplasm]

74. Pyruvate transport via diffusion (extracellular to periplasm) (PYRtex)
   Pyruvate [extracellular space] <-> Pyruvate [periplasm]
   Genes: WP_020406961.1 or WP_083921012.1

75. Raffinose transport transport via diffusion extracellular to periplasm (RAFFtex)
   Raffinose [extracellular space] <-> Raffinose [periplasm]
   Genes: WP_020409380.1

76. Ribose transport via diffusion (extracellular to periplasm) (RIBtex)
   D-Ribose [extracellular space] <-> D-Ribose [periplasm]

77. Sulfite transport via diffusion (extracellular to periplasm) (SO3tex)
   Sulfite [extracellular space] <-> Sulfite [periplasm]
   Genes: WP_020406961.1 or WP_083921012.1

78. Sulfate transport via diffusion (extracellular to periplasm) (SO4tex)
   Sulfate [extracellular space] <-> Sulfate [periplasm]
   Genes: WP_020406961.1 or WP_083921012.1

79. Spermidine transport via diffusion (extracellular to periplasm) (SPMDtex)
   Spermidine [extracellular space] <-> Spermidine [periplasm]

80. Sucrose transport transport via diffusion (extracellular to periplasm) (SUCRtex)
   Sucrose [extracellular space] <-> Sucrose [periplasm]
   Genes: WP_033415677.1

81. Sucrose transport via permease (SUCtpp)
   Sucrose [periplasm] -> Sucrose [cytosol]

82. Thymidine transport via diffusion (extracellular to periplasm) (THMDtex)
   Thymidine [extracellular space] <-> Thymidine [periplasm]

83. UDP-N-acetyl-D-glucosamine transport via diffusion (extracellular to periplasm) (UACGAMtex)
   UDP-N-acetyl-D-glucosamine [extracellular space] <-> UDP-N-acetyl-D-glucosamine [periplasm]

84. UDP-N-acetyl-D-galactosamine transport via diffusion (extracellular to periplasm) (UDPACGALtex)
   UDP-N-acetyl-D-galactosamine [extracellular space] <-> UDP-N-acetyl-D-galactosamine [periplasm]

85. UDPgalactose transport via diffusion (extracellular to periplasm) (UDPGALtex)
   UDPgalactose [extracellular space] <-> UDPgalactose [periplasm]

86. UDP-D-glucuronate transport via diffusion (extracellular to periplasm) (UDPGLCURtex)
   UDP-D-glucuronate [extracellular space] <-> UDP-D-glucuronate [periplasm]

87. UDPglucose transport via diffusion (extracellular to periplasm) (UDPGtex)
   UDPglucose [extracellular space] <-> UDPglucose [periplasm]

88. L-valine transport via diffusion (extracellular to periplasm) (VALtex)
   L-Valine [extracellular space] <-> L-Valine [periplasm]
   Genes: WP_020406961.1 or WP_083921012.1

89. Xanthine transport via diffusion (extracellular to periplasm) (XANtex)
   Xanthine [extracellular space] <-> Xanthine [periplasm]

90. XMP transport via diffusion (extracellular to periplasm) (XMPtex)
   Xanthosine 5'-phosphate [extracellular space] <-> Xanthosine 5'-phosphate [periplasm]

91. Xanthosine transport via diffusion (extracellular to periplasm) (XTSNtex)
   Xanthosine [extracellular space] <-> Xanthosine [periplasm]

92. Zinc (Zn+2) transport via diffusion (extracellular to periplasm) (Zn2tex)
   Zinc [extracellular space] <-> Zinc [periplasm]
   Genes: WP_020406961.1 or WP_083921012.1